Carbapenem biosynthesis - Mariniflexile rhizosphaerae
KEGG pathway marf00332
Organism: Mariniflexile rhizosphaerae (Prokaryotes > Bacteria > Bacteroidota > Mariniflexile)
The steps and any description are KEGG's general ones. This genome's genes are matched to them by orthology.
Class: Metabolism > Biosynthesis of other secondary metabolites

Reactions
L-Glutamate => L-Glutamyl 5-phosphate. ATP + L-Glutamate <=> ADP + L-Glutamyl 5-phosphate (R00239, EC 2.7.2.11). Catalysed by glutamate 5-kinase: CJ739_122, CJ739_2108.
L-Glutamyl 5-phosphate => L-Glutamate 5-semialdehyde. L-Glutamate 5-semialdehyde + Orthophosphate + NADP+ <=> L-Glutamyl 5-phosphate + NADPH + H+ (R03313, EC 1.2.1.41). Catalysed by glutamate-5-semialdehyde dehydrogenase: CJ739_2107.
